Malonyl-CoA biosynthesis in Saccharomyces arboricola H-6

Class: Lipid metabolism. Proteins placed by automatic annotation (unreviewed entries).

Sub-pathway: malonyl-CoA from acetyl-CoA
Step 1 of 1: biotin carboxylase (EC 6.3.4.14); acetyl-CoA carboxylase (EC 6.4.1.2). Genes: SU7_3044 (J8PX05)
  N(6)-biotinyl-L-lysyl-[protein] + hydrogencarbonate + ATP = N(6)-carboxybiotinyl-L-lysyl-[protein] + ADP + phosphate + H(+) [RHEA:13501]
  hydrogencarbonate + acetyl-CoA + ATP = malonyl-CoA + ADP + phosphate + H(+) [RHEA:11308]
